Pathway: Chloroalkane and chloroalkene degradation - Thermoanaerobacter brockii
KEGG pathway tbo00625
Organism: Thermoanaerobacter brockii (Prokaryotes > Bacteria > Clostridia > Thermoanaerobacter)
Projected from a reference pathway through KEGG orthologs, so not all of it need apply to this organism.
Class: Metabolism > Xenobiotics biodegradation and metabolism

## Reactions
* trans-3-Chloro-2-propene-1-ol => trans-3-Chloroallyl aldehyde. trans-3-Chloro-2-propene-1-ol + NAD+ <=> trans-3-Chloroallyl aldehyde + NADH + H+ (R05233, EC 1.1.1.1). Catalysed by acetaldehyde dehydrogenase / alcohol dehydrogenase: Thebr_0212.
* cis-3-Chloro-2-propene-1-ol => cis-3-Chloroallyl aldehyde. cis-3-Chloro-2-propene-1-ol + NAD+ <=> cis-3-Chloroallyl aldehyde + NADH + H+ (R05234, EC 1.1.1.1). Catalysed by acetaldehyde dehydrogenase / alcohol dehydrogenase: Thebr_0212.
